Pathway: Folate biosynthesis - Pseudomonas psychrophila
KEGG pathway ppsh00790
Organism: Pseudomonas psychrophila (Prokaryotes > Bacteria > other Gammaproteobacteria > Pseudomonas)
Derived from the reference map by orthology, which does not show that the pathway is active here.
Class: Metabolism > Metabolism of cofactors and vitamins

Tetrahydrofolate biosynthesis, GTP => THF (module M00126, complete in this genome)
1. GTP => Formamidopyrimidine nucleoside triphosphate. GTP + H2O <=> Formamidopyrimidine nucleoside triphosphate (R00428, EC 3.5.4.16). Catalysed by GTP cyclohydrolase IA: folE (G5J76_18530), folE (G5J76_22500); GTP cyclohydrolase IB: G5J76_02800.
2. Formamidopyrimidine nucleoside triphosphate => 2,5-Diaminopyrimidine nucleoside triphosphate. Formamidopyrimidine nucleoside triphosphate + H2O <=> 2,5-Diaminopyrimidine nucleoside triphosphate + Formate (R05046, EC 3.5.4.16). Catalysed by GTP cyclohydrolase IA: folE; GTP cyclohydrolase IB: G5J76_02800.
3. 2,5-Diaminopyrimidine nucleoside triphosphate <=> 2,5-Diamino-6-(5'-triphosphoryl-3',4'-trihydroxy-2'-oxopentyl)-amino-4-oxopyrimidine (R05048, EC 3.5.4.16). Catalysed by GTP cyclohydrolase IA: folE; GTP cyclohydrolase IB: G5J76_02800.
4. 2,5-Diamino-6-(5'-triphosphoryl-3',4'-trihydroxy-2'-oxopentyl)-amino-4-oxopyrimidine => 7,8-Dihydroneopterin 3'-triphosphate. 7,8-Dihydroneopterin 3'-triphosphate + H2O <=> 2,5-Diamino-6-(5'-triphosphoryl-3',4'-trihydroxy-2'-oxopentyl)-amino-4-oxopyrimidine (R04639, EC 3.5.4.16). Catalysed by GTP cyclohydrolase IA: folE; GTP cyclohydrolase IB: G5J76_02800.
5. 7,8-Dihydroneopterin 3'-triphosphate => Dihydroneopterin phosphate. Reaction R04638. No gene is listed for this step.
6. Dihydroneopterin phosphate => 7,8-Dihydroneopterin. Reaction R04621. No gene is listed for this step.
  Alternative to steps 5-6: 7,8-Dihydroneopterin 3'-triphosphate => 7,8-Dihydroneopterin. 7,8-Dihydroneopterin 3'-triphosphate + 3 H2O <=> 7,8-Dihydroneopterin + 3 Orthophosphate (R04620, EC 3.1.3.1). Catalysed by alkaline phosphatase D: G5J76_01090.
7. 7,8-Dihydroneopterin => 6-(Hydroxymethyl)-7,8-dihydropterin. 7,8-Dihydroneopterin <=> Glycolaldehyde + 6-(Hydroxymethyl)-7,8-dihydropterin (R03504, EC 4.1.2.25). Catalysed by 7,8-dihydroneopterin aldolase/epimerase/oxygenase: folB (G5J76_05135).
8. 6-(Hydroxymethyl)-7,8-dihydropterin => 6-Hydroxymethyl-7,8-dihydropterin diphosphate. ATP + 6-(Hydroxymethyl)-7,8-dihydropterin <=> AMP + 6-Hydroxymethyl-7,8-dihydropterin diphosphate (R03503, EC 2.7.6.3). Catalysed by 2-amino-4-hydroxy-6-hydroxymethyldihydropteridine diphosphokinase: folK (G5J76_05140), folK (G5J76_23355).
9. From the product of step 7: 6-(Hydroxymethyl)-7,8-dihydropterin => Dihydropteroate. 6-(Hydroxymethyl)-7,8-dihydropterin + 4-Aminobenzoate <=> Dihydropteroate + H2O (R03066, EC 2.5.1.15). Catalysed by dihydropteroate synthase: folP (G5J76_23460).
10. From the product of step 8: 6-Hydroxymethyl-7,8-dihydropterin diphosphate => Dihydropteroate. 6-Hydroxymethyl-7,8-dihydropterin diphosphate + 4-Aminobenzoate <=> Diphosphate + Dihydropteroate (R03067, EC 2.5.1.15). Catalysed by dihydropteroate synthase: folP.
11. Dihydropteroate => Dihydrofolate. ATP + Dihydropteroate + L-Glutamate <=> ADP + Orthophosphate + Dihydrofolate (R02237, EC 6.3.2.12, 6.3.2.17). Catalysed by dihydrofolate synthase / folylpolyglutamate synthase: folC (G5J76_12845).
12. Dihydrofolate <=> Tetrahydrofolate. Tetrahydrofolate + NAD+ <=> Dihydrofolate + NADH + H+ (R00936, EC 1.5.1.3). Catalysed by dihydrofolate reductase: G5J76_04215; dihydromonapterin reductase / dihydrofolate reductase: folM (G5J76_22495). Alternatively: Tetrahydrofolate + NADP+ <=> Dihydrofolate + NADPH + H+ (R00939, EC 1.5.1.3). Catalysed by dihydrofolate reductase: G5J76_04215; dihydromonapterin reductase / dihydrofolate reductase: folM.

PreQ1 biosynthesis, GTP => 7-Aminomethyl-7-deazaguanine (module M00988, complete in this genome)
1. GTP => Formamidopyrimidine nucleoside triphosphate. Reaction R00428 (folE, G5J76_02800), as in step 1 of module M00126.
2. Formamidopyrimidine nucleoside triphosphate => 2,5-Diaminopyrimidine nucleoside triphosphate. Reaction R05046 (folE, G5J76_02800), as in step 2 of module M00126.
3. 2,5-Diaminopyrimidine nucleoside triphosphate => 2,5-Diamino-6-(5'-triphosphoryl-3',4'-trihydroxy-2'-oxopentyl)-amino-4-oxopyrimidine. Reaction R05048 (folE, G5J76_02800), as in step 3 of module M00126.
4. 2,5-Diamino-6-(5'-triphosphoryl-3',4'-trihydroxy-2'-oxopentyl)-amino-4-oxopyrimidine => 7,8-Dihydroneopterin 3'-triphosphate. Reaction R04639 (folE, G5J76_02800), as in step 4 of module M00126.
5. 7,8-Dihydroneopterin 3'-triphosphate => 6-Carboxy-5,6,7,8-tetrahydropterin. 7,8-Dihydroneopterin 3'-triphosphate + H2O <=> 6-Carboxy-5,6,7,8-tetrahydropterin + Acetaldehyde + Triphosphate (R09959, EC 4.1.2.50). Catalysed by 6-pyruvoyltetrahydropterin/6-carboxytetrahydropterin synthase: queD (G5J76_19515).
6. 6-Carboxy-5,6,7,8-tetrahydropterin => 7-Carboxy-7-carbaguanine. 6-Carboxy-5,6,7,8-tetrahydropterin <=> 7-Carboxy-7-carbaguanine + Ammonia (R10002, EC 4.3.99.3). Catalysed by 7-carboxy-7-deazaguanine synthase: queE (G5J76_20260).
7. 7-Carboxy-7-carbaguanine => 7-Cyano-7-carbaguanine. 2 ATP + Ammonia + 7-Carboxy-7-carbaguanine <=> 2 AMP + 2 Diphosphate + 7-Cyano-7-carbaguanine (R09978, EC 6.3.4.20). Catalysed by 7-cyano-7-deazaguanine synthase: queC (G5J76_20255).
8. 7-Cyano-7-carbaguanine => 7-Aminomethyl-7-carbaguanine. 7-Aminomethyl-7-carbaguanine + 2 NADP+ <=> 7-Cyano-7-carbaguanine + 2 NADPH + 2 H+ (R07605, EC 1.7.1.13). Catalysed by 7-cyano-7-deazaguanine reductase: queF (G5J76_10530).

Molybdenum cofactor biosynthesis, GTP => molybdenum cofactor (module M00880, complete in this genome)
1. GTP => (8S)-3',8-Cyclo-7,8-dihydroguanosine 5'-triphosphate. GTP + S-Adenosyl-L-methionine + Reduced acceptor <=> (8S)-3',8-Cyclo-7,8-dihydroguanosine 5'-triphosphate + 5'-Deoxyadenosine + L-Methionine + Acceptor (R09394, EC 4.1.99.22). Catalysed by GTP 3',8-cyclase: G5J76_09995.
2. (8S)-3',8-Cyclo-7,8-dihydroguanosine 5'-triphosphate => Precursor Z. (8S)-3',8-Cyclo-7,8-dihydroguanosine 5'-triphosphate + H2O <=> Precursor Z + Diphosphate (R11372, EC 4.6.1.17). Catalysed by cyclic pyranopterin monophosphate synthase: moaC (G5J76_22195).
3. Precursor Z => Molybdopterin. Precursor Z + 2 Thiocarboxy-[sulfur-carrier protein] <=> Molybdopterin + 2 Sulfur-carrier protein (R09395, EC 2.8.1.12). Catalysed by molybdopterin synthase catalytic subunit: moaE (G5J76_22185).
4. Molybdopterin => Adenylated molybdopterin. ATP + Molybdopterin <=> Diphosphate + Adenylated molybdopterin (R09726, EC 2.7.7.75). Catalysed by molybdopterin adenylyltransferase: moaB (G5J76_10360).
5. Adenylated molybdopterin => Molybdoenzyme molybdenum cofactor. Adenylated molybdopterin + Molybdate <=> Molybdoenzyme molybdenum cofactor + AMP + H2O (R09735, EC 2.10.1.1). Catalysed by molybdopterin molybdotransferase: G5J76_10365.

Further reactions
  GTP => 2,5-Diamino-6-(5-phospho-D-ribosylamino)pyrimidin-4(3H)-one. GTP + 4 H2O <=> Formate + 2,5-Diamino-6-(5-phospho-D-ribosylamino)pyrimidin-4(3H)-one + 2 Orthophosphate (R00425, EC 3.5.4.25). Catalysed by GTP cyclohydrolase II: ribA (G5J76_05730); 3,4-dihydroxy 2-butanone 4-phosphate synthase / GTP cyclohydrolase II: G5J76_05710.
  7,8-Dihydroneopterin 3'-triphosphate => 6-Pyruvoyltetrahydropterin. 7,8-Dihydroneopterin 3'-triphosphate <=> 6-Pyruvoyltetrahydropterin + Triphosphate (R04286, EC 4.2.3.12). Catalysed by 6-pyruvoyltetrahydropterin/6-carboxytetrahydropterin synthase: queD.
  7,8-Dihydroneopterin 3'-triphosphate <=> 7,8-Dihydromonapterin 3'-triphosphate (R11082, EC 5.1.99.7). Catalysed by D-erythro-7,8-dihydroneopterin triphosphate epimerase: folX (G5J76_22505).
  7,8-Dihydroneopterin => 7,8-Dihydroxanthopterin. 7,8-Dihydroneopterin + Oxygen <=> 7,8-Dihydroxanthopterin + Formate + Glycolaldehyde (R11037, EC 1.13.11.81). Catalysed by 7,8-dihydroneopterin aldolase/epimerase/oxygenase: folB.
  7,8-Dihydroneopterin <=> 7,8-Dihydromonapterin (R11073, EC 5.1.99.8). Catalysed by 7,8-dihydroneopterin aldolase/epimerase/oxygenase: folB.
  7,8-Dihydromonapterin => 5,6,7,8-Tetrahydromonapterin. 5,6,7,8-Tetrahydromonapterin + NADP+ <=> 7,8-Dihydromonapterin + NADPH + H+ (R11019, EC 1.5.1.50). Catalysed by dihydromonapterin reductase / dihydrofolate reductase: folM.
  Dihydrofolate <=> Folate. Dihydrofolate + NAD+ <=> Folate + NADH + H+ (R02235, EC 1.5.1.3). Catalysed by dihydrofolate reductase: G5J76_04215.
  Folate => Tetrahydrofolate. Tetrahydrofolate + 2 NAD+ <=> Folate + 2 NADH + 2 H+ (R00937, EC 1.5.1.3). Catalysed by dihydrofolate reductase: G5J76_04215.
  Tetrahydrofolate <=> THF-L-glutamate. ATP + Tetrahydrofolate + L-Glutamate <=> ADP + Orthophosphate + THF-L-glutamate (R00942, EC 6.3.2.17). Catalysed by dihydrofolate synthase / folylpolyglutamate synthase: folC.
  Folate => Tetrahydrofolate. Tetrahydrofolate + 2 NADP+ <=> Folate + 2 NADPH + 2 H+ (R00940, EC 1.5.1.3). Catalysed by dihydrofolate reductase: G5J76_04215.
  Dihydrofolate <=> Folate. Dihydrofolate + NADP+ <=> Folate + NADPH + H+ (R02236, EC 1.5.1.3). Catalysed by dihydrofolate reductase: G5J76_04215.
  Tetrahydrobiopterin => 4a-Hydroxytetrahydrobiopterin. L-Phenylalanine + Tetrahydrobiopterin + Oxygen <=> L-Tyrosine + 4a-Hydroxytetrahydrobiopterin (R07211, EC 1.14.16.1). Catalysed by phenylalanine-4-hydroxylase: G5J76_19060.
  4a-Hydroxytetrahydrobiopterin => Dihydrobiopterin. 4a-Hydroxytetrahydrobiopterin <=> Dihydrobiopterin + H2O (R04734, EC 4.2.1.96). Catalysed by 4a-hydroxytetrahydrobiopterin dehydratase: G5J76_19065.
  7,8-Dihydrobiopterin => Tetrahydrobiopterin. Tetrahydrobiopterin + NADP+ <=> 7,8-Dihydrobiopterin + NADPH + H+ (R11765, EC 1.5.1.3). Catalysed by dihydrofolate reductase: G5J76_04215.
  Molybdoenzyme molybdenum cofactor => Guanylyl molybdenum cofactor. Molybdoenzyme molybdenum cofactor + GTP <=> Guanylyl molybdenum cofactor + Diphosphate (R11581, EC 2.7.7.77). Catalysed by molybdenum cofactor guanylyltransferase: mobA (G5J76_10355).
  Molybdoenzyme molybdenum cofactor => Cytidylyl molybdenum cofactor. Molybdoenzyme molybdenum cofactor + CTP <=> Cytidylyl molybdenum cofactor + Diphosphate (R11582, EC 2.7.7.76). Catalysed by molybdenum cofactor cytidylyltransferase: G5J76_15220.
  Chorismate => 4-Amino-4-deoxychorismate. Chorismate + L-Glutamine <=> 4-Amino-4-deoxychorismate + L-Glutamate (R01716, EC 2.6.1.85). Catalysed by para-aminobenzoate synthetase component I: pabB (G5J76_08860).
  4-Amino-4-deoxychorismate => 4-Aminobenzoate. 4-Amino-4-deoxychorismate <=> 4-Aminobenzoate + Pyruvate (R05553, EC 4.1.3.38). Catalysed by 4-amino-4-deoxychorismate lyase: pabC (G5J76_09645).
  THF-polyglutamate <=> THF-polyglutamate. ATP + THF-polyglutamate(n) + L-Glutamate <=> ADP + Orthophosphate + THF-polyglutamate(n+1) (R04241, EC 6.3.2.17). Catalysed by dihydrofolate synthase / folylpolyglutamate synthase: folC.

Compounds on the reference map, across all species
GTP; Tetrahydrofolate; 5-Phospho-alpha-D-ribose 1-diphosphate; 4-Hydroxybenzoate; Chorismate; Glycolaldehyde; Dihydrobiopterin; Tetrahydrobiopterin; Dihydrofolate; Folate; 4-Aminobenzoate; Sepiapterin; Dihydropteroate; 5,6,7,8-Tetrahydromethanopterin; 6-(Hydroxymethyl)-7,8-dihydropterin; 2,5-Diamino-6-(5-phospho-D-ribosylamino)pyrimidin-4(3H)-one; Pyrimidodiazepine; 7,8-Dihydrobiopterin; THF-polyglutamate; 6-Pyruvoyltetrahydropterin; 6-Lactoyl-5,6,7,8-tetrahydropterin; 6-Hydroxymethyl-7,8-dihydropterin diphosphate; 7,8-Dihydroneopterin; 7,8-Dihydroneopterin 3'-triphosphate; Formamidopyrimidine nucleoside triphosphate; 2,5-Diaminopyrimidine nucleoside triphosphate; Molybdopterin; Dihydroneopterin phosphate; Neopterin; 7,8-Dihydromethanopterin; 2,5-Diamino-6-(5'-triphosphoryl-3',4'-trihydroxy-2'-oxopentyl)-amino-4-oxopyrimidine; Biopterin; THF-L-glutamate; 4-Amino-4-deoxychorismate; 4a-Hydroxytetrahydrobiopterin; 7-Cyano-7-carbaguanine; 7-Aminomethyl-7-carbaguanine; Molybdoenzyme molybdenum cofactor; Precursor Z; Tetrahydrosarcinapterin; Adenylated molybdopterin; Guanylyl molybdenum cofactor; 6-Carboxy-5,6,7,8-tetrahydropterin; 7-Carboxy-7-carbaguanine; L-threo-Tetrahydrobiopterin; 4-(beta-D-Ribofuranosyl)aniline 5'-phosphate; N-[(7,8-Dihydropterin-6-yl)methyl]-4-(beta-D-ribofuranosyl)aniline 5'-phosphate; 7,8-Dihydroneopterin 2'-phosphate; 7,8-Dihydroneopterin 2',3'-cyclic phosphate; 5,6,7,8-Tetrahydromonapterin; 7,8-Dihydromonapterin; 7,8-Dihydroxanthopterin; 7,8-Dihydromonapterin 3'-triphosphate; 4-(beta-D-Ribofuranosyl)phenol 5'-phosphate; (8S)-3',8-Cyclo-7,8-dihydroguanosine 5'-triphosphate; Cytidylyl molybdenum cofactor; Thio-molybdenum cofactor; 6-(1'-Hydroxy-2'-oxopropyl)-tetrahydropterin

Modules complete in this genome
  Tetrahydrofolate biosynthesis, GTP => THF (M00126)
  Molybdenum cofactor biosynthesis, GTP => molybdenum cofactor (M00880)
  PreQ1 biosynthesis, GTP => 7-Aminomethyl-7-deazaguanine (M00988)

Related pathways
  Purine metabolism; Benzoate degradation; Phenylalanine, tyrosine and tryptophan biosynthesis; One carbon pool by folate; Methane metabolism
